A KEGG organism pathway
Organism: Burkholderia mallei NCTC 10247 (Prokaryotes > Bacteria > Betaproteobacteria > Burkholderia)
Genes are placed on KEGG's reference pathway by orthology. The organism may not use every step.

Reaction sequence 1:
1) Choline => Betaine aldehyde. Choline + Acceptor <=> Betaine aldehyde + Reduced acceptor (R01025, EC 1.1.99.1). Catalysed by choline dehydrogenase: betA (BM44_4500).
2) Betaine aldehyde => Betaine. Betaine aldehyde + NAD+ + H2O <=> Betaine + NADH + 2 H+ (R02565, EC 1.2.1.8). Catalysed by betaine-aldehyde dehydrogenase: betB (BM44_4499). Alternatively: Betaine aldehyde + NADP+ + H2O <=> Betaine + NADPH + 2 H+ (R02566, EC 1.2.1.8). Catalysed by betaine-aldehyde dehydrogenase: betB.

Reaction sequence 2 (genes listed for only part of it):
1) Tetrahydrofolate <=> 5,10-Methylenetetrahydrofolate. 5,10-Methylenetetrahydrofolate + Glycine + H2O <=> Tetrahydrofolate + L-Serine (R00945, EC 2.1.2.1). Catalysed by glycine hydroxymethyltransferase: BM44_1275, glyA2 (BM44_4014).
2) 5,10-Methylenetetrahydrofolate <=> 5,10-Methenyltetrahydrofolate. 5,10-Methylenetetrahydrofolate + NADP+ <=> 5,10-Methenyltetrahydrofolate + NADPH (R01220, EC 1.5.1.5). Catalysed by methylenetetrahydrofolate dehydrogenase (NADP+) / methenyltetrahydrofolate cyclohydrolase: BM44_1646.
3) 5,10-Methenyltetrahydrofolate <=> 10-Formyltetrahydrofolate. 5,10-Methenyltetrahydrofolate + H2O <=> 10-Formyltetrahydrofolate + H+ (R01655, EC 3.5.4.9). Catalysed by methylenetetrahydrofolate dehydrogenase (NADP+) / methenyltetrahydrofolate cyclohydrolase: BM44_1646.
4) 10-Formyltetrahydrofolate <=> Tetrahydrofolate. Reaction R00943. No gene is listed for this step.

Reaction sequence 3 (genes listed for only part of it):
1) L-Methionine => S-Adenosyl-L-methionine. Orthophosphate + Diphosphate + S-Adenosyl-L-methionine <=> ATP + L-Methionine + H2O (R00177, EC 2.5.1.6). Catalysed by S-adenosylmethionine synthetase: metK (BM44_3094).
2) S-Adenosyl-L-methionine => S-Adenosyl-L-homocysteine. Reaction R04858. No gene is listed for this step.
3) S-Adenosyl-L-homocysteine => L-Homocysteine. S-Adenosyl-L-homocysteine + H2O <=> Adenosine + L-Homocysteine (R00192, EC 3.13.2.1). Catalysed by adenosylhomocysteinase: ahcY (BM44_227).
4) L-Serine + L-Homocysteine => L-Cystathionine. Reaction R01290. No gene is listed for this step.

Further reactions:
  5-Methyltetrahydrofolate <=> Tetrahydrofolate. 5-Methyltetrahydrofolate + L-Homocysteine <=> Tetrahydrofolate + L-Methionine (R00946, EC 2.1.1.13). Catalysed by 5-methyltetrahydrofolate--homocysteine methyltransferase: metH (BM44_151), BM44_152.
  Tetrahydrofolate <=> 5,10-Methylenetetrahydrofolate. [Protein]-S8-aminomethyldihydrolipoyllysine + Tetrahydrofolate <=> Dihydrolipoylprotein + 5,10-Methylenetetrahydrofolate + Ammonia (R04125, EC 2.1.2.10). Catalysed by glycine cleavage system T protein (aminomethyltransferase): gcvT (BM44_296).
  5,10-Methylenetetrahydrofolate <=> Dihydrofolate. dUMP + 5,10-Methylenetetrahydrofolate <=> Dihydrofolate + dTMP (R02101, EC 2.1.1.45). Catalysed by thymidylate synthase: thyA (BM44_2742).
  Dihydrofolate <=> Tetrahydrofolate. Tetrahydrofolate + NAD+ <=> Dihydrofolate + NADH + H+ (R00936, EC 1.5.1.3). Catalysed by dihydrofolate reductase: BM44_2748.
  Dihydrofolate <=> Tetrahydrofolate. Tetrahydrofolate + NADP+ <=> Dihydrofolate + NADPH + H+ (R00939, EC 1.5.1.3). Catalysed by dihydrofolate reductase: BM44_2748.
  5,10-Methylenetetrahydrofolate => 5-Methyltetrahydrofolate. 5-Methyltetrahydrofolate + NAD+ <=> 5,10-Methylenetetrahydrofolate + NADH + H+ (R07168, EC 1.5.1.54). Catalysed by methylenetetrahydrofolate reductase (NADH): metF (BM44_225).
  5,10-Methenyltetrahydrofolate => Folinic acid. Folinic acid <=> 5,10-Methenyltetrahydrofolate + H2O (R02300, EC 2.1.2.10). Catalysed by glycine cleavage system T protein (aminomethyltransferase): gcvT.
  Folinic acid => 5,10-Methenyltetrahydrofolate. ATP + Folinic acid + H+ <=> ADP + Orthophosphate + 5,10-Methenyltetrahydrofolate (R02301, EC 6.3.3.2). Catalysed by 5-formyltetrahydrofolate cyclo-ligase: BM44_13.
  5,10-Methenyltetrahydrofolate => Tetrahydrofolate. 5'-Phosphoribosylglycinamide + 5,10-Methenyltetrahydrofolate + H2O <=> 5'-Phosphoribosyl-N-formylglycinamide + Tetrahydrofolate (R04326, EC 2.1.2.2). Catalysed by phosphoribosylglycinamide formyltransferase 1: purN (BM44_1119).
  10-Formyltetrahydrofolate => Tetrahydrofolate. 10-Formyltetrahydrofolate + H2O <=> Formate + Tetrahydrofolate (R00944, EC 3.5.1.10). Catalysed by formyltetrahydrofolate deformylase: purU (BM44_393), purU (BM44_4025).
  10-Formyltetrahydrofolate <=> Tetrahydrofolate. 10-Formyltetrahydrofolate + 5'-Phosphoribosylglycinamide <=> Tetrahydrofolate + 5'-Phosphoribosyl-N-formylglycinamide (R04325, EC 2.1.2.2). Catalysed by phosphoribosylglycinamide formyltransferase 1: purN.
  10-Formyltetrahydrofolate <=> Tetrahydrofolate. 10-Formyltetrahydrofolate + 1-(5'-Phosphoribosyl)-5-amino-4-imidazolecarboxamide <=> Tetrahydrofolate + 1-(5'-Phosphoribosyl)-5-formamido-4-imidazolecarboxamide (R04560, EC 2.1.2.3). Catalysed by phosphoribosylaminoimidazolecarboxamide formyltransferase / IMP cyclohydrolase: purH (BM44_769).
  Folate => Tetrahydrofolate. Tetrahydrofolate + 2 NAD+ <=> Folate + 2 NADH + 2 H+ (R00937, EC 1.5.1.3). Catalysed by dihydrofolate reductase: BM44_2748.
  Folate => Tetrahydrofolate. Tetrahydrofolate + 2 NADP+ <=> Folate + 2 NADPH + 2 H+ (R00940, EC 1.5.1.3). Catalysed by dihydrofolate reductase: BM44_2748.
  Folate <=> Dihydrofolate. Dihydrofolate + NAD+ <=> Folate + NADH + H+ (R02235, EC 1.5.1.3). Catalysed by dihydrofolate reductase: BM44_2748.
  Folate <=> Dihydrofolate. Dihydrofolate + NADP+ <=> Folate + NADPH + H+ (R02236, EC 1.5.1.3). Catalysed by dihydrofolate reductase: BM44_2748.

Other genes on the map:
  gcvP (BM44_298): glycine dehydrogenase [K00281; EC 1.4.4.2]
  lpdA (BM44_1651): dihydrolipoyl dehydrogenase [K00382; EC 1.8.1.4]
  lpdA (BM44_2085): dihydrolipoyl dehydrogenase [K00382; EC 1.8.1.4]
  lpdA (BM44_3748): dihydrolipoyl dehydrogenase [K00382; EC 1.8.1.4]
  gcvH (BM44_297): glycine cleavage system H protein [K02437]

The pathway described above: One carbon pool by folate - Burkholderia mallei NCTC 10247
KEGG pathway bmaz00670
Class: Metabolism > Metabolism of cofactors and vitamins

Modules complete in this genome:
  Tetrahydrofolate biosynthesis, GTP => THF (M00126)
  Betaine biosynthesis, choline => betaine (M00555)
  Glycine cleavage system (M00621)
